L-tryptophan degradation XI (mammalian, via kynurenine) in Chlorella ohadii
Subsystem of Chlorella Ohadii GEM (fayazsoleymani/c_ohadii_GEM), a genome-scale metabolic model of Chlorella ohadii. It holds 4 reactions and 2 genes.

- oxygen + L-tryptophan → N-Formyl-L-kynurenine in the cytoplasm. tryptophan dioxygenase;L-tryptophan 2,3-dioxygenase (EC 1.13.11.11, 1.13.11.52), encoded by KAI7843115.1.
- H+ + NADPH + oxygen + L-kynurenine → H2O + NADP+ + 3-hydroxy-L-kynurenine in the mitochondrion. kynurenine 3-monooxygenase (EC 1.14.13.9), encoded by KAI7841864.1.
- 4-(2-aminophenyl)-2,4-dioxobutanoate → kynurenate + H2O + H+ in the cytoplasm. rxn02467, no gene assigned.
- 4-(2-amino-3-hydroxyphenyl)-2,4-dioxobutanoate → xanthurenate + H2O + H+ in the cytoplasm. rxn02780, no gene assigned.